3-deoxy-D-manno-octulosonate biosynthesis in Stutzerimonas degradans

Class: Carbohydrate biosynthesis. Proteins placed by automatic annotation (unreviewed entries).

Sub-pathway: 3-deoxy-D-manno-octulosonate from D-ribulose 5-phosphate
Step 2 of 3: 3-deoxy-8-phosphooctulonate synthase (EC 2.5.1.55). Genes: kdsA (CXK95_17300, A0A8E2QC90)
  D-arabinose 5-phosphate + phosphoenolpyruvate + H2O = 3-deoxy-alpha-D-manno-2-octulosonate-8-phosphate + phosphate [RHEA:14053]
